UDP-D-apiose biosynthesis

Organism: Oryza nivara
Source: Plant Reactome R-ONI-5654894; GO: UDP-D-apiose biosynthetic process (GO:0033352)

Inferred computationally, by protein orthology, from the curated rice pathway; names of forms and residue numbers follow that pathway's proteins.

Part of: Carbohydrate metabolism

Steps:

Reaction 1: UDP-?-D-glucuronate [cytosol]->UDP-alpha-D-apiose [cytosol]
Reaction: UDP-?-D-glucuronate + H+ => UDP-alpha-D-apiose + CO2
Location: cytosol
Catalyst: ONIVA01G51550, catalytic activity
Where:
  UDP-?-D-glucuronate = UDP-alpha-D-glucuronate(3-)

Participating genes (1): ONIVA01G51550